L-kynurenine degradation in Micromonospora arida

Class: Amino-acid degradation. Proteins placed by automatic annotation (unreviewed entries).

Sub-pathway: L-alanine and anthranilate from L-kynurenine
Step 1 of 1: kynureninase (EC 3.7.1.3). Genes: kynU (DLJ58_14445, A0A3N9X927)
  3-hydroxy-L-kynurenine + H2O = 3-hydroxyanthranilate + L-alanine + H(+) [RHEA:25143]
  L-kynurenine + H2O = anthranilate + L-alanine + H(+) [RHEA:16813]
